EMBL GEMs Rhodospirillum rubrum ATCC 11170: genome-scale metabolic model of Rhodospirillum rubrum ATCC 11170
Built automatically with CarveMe from the RefSeq genome (Machado et al. 2018, PMID 30192979).

The model has 1676 reactions, 1208 metabolites and 882 genes. Metabolites by compartment: cytosol 855, periplasm 204, extracellular space 149.
The model file names no subsystems; reactions are grouped by the subsystem or pathway that their identifiers have in BiGG, VMH, KEGG or MetaCyc, so a group may be only a fragment of its pathway.

Subsystems (reactions, genes):
- Exchange and demand reactions: 148, 0
- Transport, Inner Membrane: 145, 106
- Cofactor and Prosthetic Group Biosynthesis: 138, 116
- Cell Envelope Biosynthesis: 115, 43
- Glycerophospholipid metabolism: 105, 19
- Alternate Carbon Metabolism: 98, 78
- Transport, Outer Membrane Porin: 81, 5
- Nucleotide Salvage Pathway: 79, 49
- Transport: 54, 70
- Membrane Lipid Metabolism: 53, 27
- Inorganic Ion Transport and Metabolism: 37, 37
- Arginine and proline metabolism: 36, 29
- Lipopolysaccharide Biosynthesis / Recycling: 33, 16
- Murein Recycling: 31, 24
- Transport, Outer Membrane: 25, 7
- Oxidative Phosphorylation: 25, 24
- Transport, extracellular: 23, 15
- Tyrosine, Tryptophan, and Phenylalanine Metabolism: 23, 28
- Valine, leucine, and isoleucine metabolism: 22, 20
- Glycolysis / Gluconeogenesis: 21, 30
- Purine and Pyrimidine Biosynthesis: 20, 24
- Methionine Metabolism: 20, 19
- Reactions with no subsystem: 20, 14
- PHAs Metabolism: 18, 3
- Lysine metabolism: 16, 9
- Histidine metabolism: 15, 17
- Threonine and Lysine Metabolism: 13, 18
- Folate Metabolism: 11, 8
- Murein Biosynthesis: 11, 10
- Pyruvate metabolism: 10, 17
- Amino acids and related molecules: 10, 5
- Cysteine Metabolism: 10, 18
- Glycine and Serine Metabolism: 10, 9
- Citric Acid Cycle: 9, 11
- Alanine and Aspartate Metabolism: 8, 17
- Pentose phosphate pathway: 8, 10
- Energy Metabolism: 7, 7
- 4 hydroxyphenylacetate catabolism: 6, 2
- Lipids: 6, 4
- Vitamins and Cofactor Biosynthesis: 6, 4
- Sulfur metabolism: 5, 4
- Valine, leucine and isoleucine degradation: 5, 3
- Fatty acid activation: 5, 4
- Glutamate metabolism: 5, 7
- NAD Metabolism: 5, 3
- Nucleotide Metabolism: 4, 3
- Nucleotides: 4, 3
- TCA cycle: 4, 4
- Amino Acid Metabolism: 4, 5
- Methylglyoxal Metabolism: 4, 6
- Nitrogen metabolism: 4, 10
- Anaplerotic Reactions: 4, 5
- Aromatic Acid Breakdown: 3, 2
- Fatty Acid Degradation: 3, 5
- Butanoate metabolism: 3, 2
- Nucleotides and nucleic acids: 3, 3
- Glycerolipid metabolism: 3, 5
- Glycine, serine and threonine metabolism: 3, 1
- Folate biosynthesis: 3, 2
- Polyprenyl Metabolism: 3, 2
- Fructose and mannose metabolism: 3, 5
- Central Metabolism: 3, 3
- Glycine, serine, alanine, and threonine metabolism: 3, 3
- Propanoate metabolism: 2, 3
- 1 2 Propanediol Catabolism: 2, 3
- Tryptophan metabolism: 2, 2
- ATP-driven transport: 2, 12
- Aromatic Compound degradation: 2, 0
- Other Amino Acid Metabolism: 2, 2
- Galactose metabolism: 2, 0
- Glyoxylate and dicarboxylate metabolism: 2, 2
- Glyoxylate Metabolism: 2, 2
- Carbohydrates and related molecules: 2, 1
- Biomass and maintenance functions: 2, 2
- Respiration: 2, 2
- Benzoate degradation: 1, 1
- Urea cycle and metabolism of amino groups: 1, 1
- Aminosugars metabolism: 1, 0
- Carbohydrate Metabolism: 1, 0
- Pyruvate Met: 1, 1
- Coenzymes and prosthetic groups: 1, 1
- Purine metabolism (De novo): 1, 2
- IMP Biosynthesis: 1, 2
- Stickland Reaction: 1, 1
- Redox Metabolism: 1, 1
- Alternate Carbon and Nitrogen source, Amines and Polyamines Metabolism: 1, 0
- Purine metabolism: 1, 0
- Fatty Acid Metabolism: 1, 0
- Wood Ljungadhl Pathway: 1, 1
- Calvin cycle/Pentose phosphate pathway: 1, 1
- Glutathione metabolism: 1, 2
- Tyrosine metabolism: 1, 1
- Terpenoid backbone biosynthesis: 1, 1
- Channel-type facilitator: 1, 5
- Respiratory chain: 1, 1
- Starch and sucrose metabolism: 1, 1
- Inositol phosphate metabolism: 1, 0
- Inositol Metabolism: 1, 1
- Other: 1, 0
- Nitrite metabolism: 1, 1
- Putative Transporters: 1, 1
- Vitamin B6 metabolism: 1, 1
- Alternate Carbon source: 1, 0
- Pentose and glucuronate interconversions: 1, 1
- Secondary transporters: 1, 0
- Cofactor Metabolism: 1, 1
- Alanine, aspartate and glutamate metabolism: 1, 1
- Oxidoreduction of electron transfer metabolites: 1, 1
- SUCC transport: 1, 1
- SUC transport: 1, 0
- Lipopolysaccharide biosynthesis: 1, 1
- Cofactor and Prosthetic Group Metabolism: 1, 3
- Thiamine metabolism: 1, 1
- Aminosugar metabolism: 1, 1
- UREA CYCLE: 1, 0

Biomass reaction Biomass reaction: 0.000215957 10-Formyltetrahydrofolate + 0.497466 L-Alanine + 0.000215957 S-Adenosyl-L-methionine + 0.286451 L-Arginine + 0.233442 L-Asparagine + 0.233442 L-Aspartate + 52.4155 ATP + 0.00504062 Calcium + 0.00504062 Chloride + 0.000557809 Coenzyme A + 9.68419e-05 Co2+ + 0.129292 CTP + 0.000686609 Cu2+ + 0.0886878 L-Cysteine + 0.0253397 DATP + 0.0261638 DCTP + 0.0261638 DGTP + 0.0253397 DTTP + 0.000215957 Flavin adenine dinucleotide oxidized + 0.00650293 Fe2+ + 0.00756142 Fe3+ + 0.254849 L-Glutamine + 0.254849 L-Glutamate + 0.59329 Glycine + 0.208303 GTP + 47.0666 H2O + 0.0917461 L-Histidine + 0.281354 L-Isoleucine + 0.189029 Potassium + 0.436303 L-Leucine + 0.332324 L-Lysine + 0.148832 L-Methionine + 0.00840103 Magnesium + 0.000215957 5,10-Methylenetetrahydrofolate + 0.000669178 Mn2+ + 9.68419e-05 Menaquinol 8 + 0.00177318 Nicotinamide adenine dinucleotide + 0.000432883 Nicotinamide adenine dinucleotide phosphate + 0.179414 L-Phenylalanine + 0.214074 L-Proline + 0.000215957 Pyridoxal 5'-phosphate + 0.000215957 Riboflavin + 0.208977 L-Serine + 0.004201 Sulfate + 0.000215957 5,6,7,8-Tetrahydrofolate + 0.000215957 Thiamine diphosphate + 0.245675 L-Threonine + 0.0550478 L-Tryptophan + 0.133541 L-Tyrosine + 0.0968419 Undecaprenyl-diphospho-N-acetylmuramoyl-(N-acetylglucosamine)-L-ala-D-glu-meso-2,6-diaminopimeloyl-D-ala-D-ala + 0.139553 UTP + 0.409798 L-Valine + 0.000330231 Zinc => 52.2462 ADP + 52.2462 H+ + 52.242 Phosphate + 0.749462 Diphosphate